MapMan bin: Protein homeostasis > proteolysis > serine-type peptidase activities > chloroplast Clp-type protease complex > chaperone component ClpC
Species: Populus trichocarpa
Database: MapMan bin assignment (PLAZA 5.0)
Identifier: 19.4.2.9.4
Parent bin: Protein homeostasis > proteolysis > serine-type peptidase activities > chloroplast Clp-type protease complex

Genes assigned to this bin (2):
- LOC18103824 (chaperone protein ClpC, chloroplastic)
- LOC7456642 (chaperone protein ClpC, chloroplastic)
